Glycolysis in Actinidia chinensis var. chinensis

Class: Carbohydrate degradation. Proteins placed by automatic annotation (unreviewed entries).

Sub-pathway: D-glyceraldehyde 3-phosphate and glycerone phosphate from D-glucose
Step 1 of 4: hexokinase (EC 2.7.1.1). Genes: CEY00_Acc23282 (A0A2R6Q4Z7), CEY00_Acc13056 (A0A2R6QUY6), CEY00_Acc09878 (A0A2R6R4A0)
  a D-hexose + ATP = a D-hexose 6-phosphate + ADP + H(+) [RHEA:22740]
  D-fructose + ATP = D-fructose 6-phosphate + ADP + H(+) [RHEA:16125]
Step 2 of 4: glucose-6-phosphate isomerase (EC 5.3.1.9). Genes: pgi (CEY00_Acc23662, A0A2R6PZV5), pgi (CEY00_Acc11688, A0A2R6R2W5), pgi (CEY00_Acc04643, A0A2R6RMV0), pgi (CEY00_Acc04867, A0A2R6RNK3)
  alpha-D-glucose 6-phosphate = beta-D-fructose 6-phosphate [RHEA:11816]
Step 3 of 4: diphosphate--fructose-6-phosphate 1-phosphotransferase (EC 2.7.1.90). Genes: PFP-BETA (CEY00_Acc19248, A0A2R6QCT0), PFP-BETA (CEY00_Acc09725, A0A2R6RB93)
  beta-D-fructose 6-phosphate + diphosphate = beta-D-fructose 1,6-bisphosphate + phosphate + H(+) [RHEA:13613]
Step 3 of 4: 6-phosphofructokinase (EC 2.7.1.11). Genes: PFK (CEY00_Acc29525, A0A2R6PD59), PFK (CEY00_Acc29113, A0A2R6PIR7), CEY00_Acc20503 (A0A2R6Q9S5), PFK (CEY00_Acc12730, A0A2R6R064), PFK (CEY00_Acc09870, A0A2R6R485), PFK (CEY00_Acc10529, A0A2R6R675), PFK (CEY00_Acc07962, A0A2R6RDB4), CEY00_Acc05406 (A0A2R6RJ29), PFK (CEY00_Acc03599, A0A2R6RT68)
  beta-D-fructose 6-phosphate + ATP = beta-D-fructose 1,6-bisphosphate + ADP + H(+) [RHEA:16109]
Step 4 of 4: fructose-bisphosphate aldolase (EC 4.1.2.13). Genes: CEY00_Acc32935 (A0A2R6P3U8), CEY00_Acc28458 (A0A2R6PGV5), CEY00_Acc27551 (A0A2R6PLK1), CEY00_Acc26007 (A0A2R6PR43), CEY00_Acc16917 (A0A2R6PXL7), CEY00_Acc14059 (A0A2R6QQQ6), CEY00_Acc14896 (A0A2R6QT62), CEY00_Acc13454 (A0A2R6QW32), CEY00_Acc10755 (A0A2R6R6R4), CEY00_Acc08433 (A0A2R6R7U0), CEY00_Acc07094 (A0A2R6RHK3)
  beta-D-fructose 1,6-bisphosphate = D-glyceraldehyde 3-phosphate + dihydroxyacetone phosphate [RHEA:14729]

Sub-pathway: pyruvate from D-glyceraldehyde 3-phosphate
Step 3 of 5: phosphoglycerate mutase (2,3-diphosphoglycerate-dependent) (EC 5.4.2.11); phosphoglycerate mutase (2,3-diphosphoglycerate-independent) (EC 5.4.2.12). Genes: CEY00_Acc21780 (A0A2R6P2Z4), CEY00_Acc26199 (A0A2R6PR03), CEY00_Acc19094 (A0A2R6QCJ5), CEY00_Acc01914 (A0A2R6RXR4)
  (2R)-2-phosphoglycerate = (2R)-3-phosphoglycerate [RHEA:15901]
Step 5 of 5: pyruvate kinase (EC 2.7.1.40). Genes: CEY00_Acc32556 (A0A2R6P8Z9), CEY00_Acc29420 (A0A2R6PCU6), CEY00_Acc30482 (A0A2R6PFX3), CEY00_Acc28271 (A0A2R6PGH2), CEY00_Acc28986 (A0A2R6PIP8), CEY00_Acc24932 (A0A2R6PX44), CEY00_Acc16909 (A0A2R6PXP3), CEY00_Acc25385 (A0A2R6PYM8), CEY00_Acc22770 (A0A2R6Q3I0), CEY00_Acc20270 (A0A2R6Q948), CEY00_Acc13208 (A0A2R6QVD9), CEY00_Acc13472 (A0A2R6QW77), CEY00_Acc10128 (A0A2R6R501), CEY00_Acc08442 (A0A2R6R7T6), CEY00_Acc03391 (A0A2R6REZ7), CEY00_Acc06872 (A0A2R6RGT6), CEY00_Acc01370 (A0A2R6RW70), CEY00_Acc02121 (A0A2R6RY18)
  pyruvate + ATP = phosphoenolpyruvate + ADP + H(+) [RHEA:18157]

Not placed at a step:
Other members. Genes: CEY00_Acc32432 (A0A2R6P832), CEY00_Acc30906 (A0A2R6PAP5), CEY00_Acc30363 (A0A2R6PFK8), CEY00_Acc26173 (A0A2R6PQU4), CEY00_Acc24941 (A0A2R6PX58), PFP-ALPHA (CEY00_Acc23432, A0A2R6PZ72), CEY00_Acc23564 (A0A2R6PZM9), CEY00_Acc20293 (A0A2R6Q956), CEY00_Acc17731 (A0A2R6QFI5), CEY00_Acc18632 (A0A2R6QI68), CEY00_Acc16476 (A0A2R6QJ67), PFP-ALPHA (CEY00_Acc11934, A0A2R6R3S0), CEY00_Acc10665 (A0A2R6R6H7), CEY00_Acc03312 (A0A2R6RFJ8), CEY00_Acc05937 (A0A2R6RKW5), PFP-ALPHA (CEY00_Acc04443, A0A2R6RM90), CEY00_Acc03540 (A0A2R6RSZ0), CEY00_Acc02112 (A0A2R6RXZ8)
